# Terpenoid backbone biosynthesis - Actinomyces urogenitalis
KEGG pathway auo00900
Organism: Actinomyces urogenitalis (Prokaryotes > Bacteria > Actinomycetota > Actinomyces)
The steps and any description are KEGG's general ones. This genome's genes are matched to them by orthology.
Only part of this genome's gene assignments is listed here.
Class: Metabolism > Metabolism of terpenoids and polyketides

Terpenoids, also known as isoprenoids, are a large class of natural products consisting of isoprene (C5) units. There are two biosynthetic pathways, the mevalonate pathway and the non-mevalonate pathway or the MEP/DOXP pathway, for the terpenoid building blocks: isopentenyl diphosphate (IPP) and dimethylallyl diphosphate (DMAPP). The action of prenyltransferases then generates higher-order building blocks: geranyl diphosphate (GPP), farsenyl diphosphate (FPP), and geranylgeranyl diphosphate (GGPP), which are the precursors of monoterpenoids (C10), sesquiterpenoids (C15), and diterpenoids (C20), respectively. Condensation of these building blocks gives rise to the precursors of sterols (C30) and carotenoids (C40). The MEP/DOXP pathway is absent in higher animals and fungi, but in green plants the MEP/DOXP and mevalonate pathways co-exist in separate cellular compartments. The MEP/DOXP pathway, operating in the plastids, is responsible for the formation of essential oil monoterpenes and linalyl acetate, some sesquiterpenes, diterpenes, and carotenoids and phytol. The mevalonate pathway, operating in the cytosol, gives rise to triterpenes, sterols, and most sesquiterpenes.

C5 isoprenoid biosynthesis, non-mevalonate pathway (module M00096, partly present)
(1) D-Glyceraldehyde 3-phosphate + Pyruvate <=> 1-Deoxy-D-xylulose 5-phosphate. Pyruvate + D-Glyceraldehyde 3-phosphate <=> 1-Deoxy-D-xylulose 5-phosphate + CO2 (R05636, EC 2.2.1.7). Catalysed by 1-deoxy-D-xylulose-5-phosphate synthase: dxs (R3I39_08920).
(2) 1-Deoxy-D-xylulose 5-phosphate => 2-C-Methyl-D-erythritol 4-phosphate. 2-C-Methyl-D-erythritol 4-phosphate + NADP+ <=> 1-Deoxy-D-xylulose 5-phosphate + NADPH + H+ (R05688, EC 1.1.1.267). Catalysed by 1-deoxy-D-xylulose-5-phosphate reductoisomerase: dxr (R3I39_10085).
(3) 2-C-Methyl-D-erythritol 4-phosphate => 4-(Cytidine 5'-diphospho)-2-C-methyl-D-erythritol. 2-C-Methyl-D-erythritol 4-phosphate + CTP <=> 4-(Cytidine 5'-diphospho)-2-C-methyl-D-erythritol + Diphosphate (R05633, EC 2.7.7.60). Catalysed by 2-C-methyl-D-erythritol 4-phosphate cytidylyltransferase: R3I39_01880.
(4) 4-(Cytidine 5'-diphospho)-2-C-methyl-D-erythritol => 2-Phospho-4-(cytidine 5'-diphospho)-2-C-methyl-D-erythritol. 4-(Cytidine 5'-diphospho)-2-C-methyl-D-erythritol + ATP <=> 2-Phospho-4-(cytidine 5'-diphospho)-2-C-methyl-D-erythritol + ADP (R05634, EC 2.7.1.148). Catalysed by 4-diphosphocytidyl-2-C-methyl-D-erythritol kinase: R3I39_03775.
(5) 2-Phospho-4-(cytidine 5'-diphospho)-2-C-methyl-D-erythritol => 2-C-Methyl-D-erythritol 2,4-cyclodiphosphate. 2-Phospho-4-(cytidine 5'-diphospho)-2-C-methyl-D-erythritol <=> 2-C-Methyl-D-erythritol 2,4-cyclodiphosphate + CMP (R05637, EC 4.6.1.12). Catalysed by 2-C-methyl-D-erythritol 2,4-cyclodiphosphate synthase: ispF (R3I39_03465).
(6) 2-C-Methyl-D-erythritol 2,4-cyclodiphosphate => 1-Hydroxy-2-methyl-2-butenyl 4-diphosphate. 2-C-Methyl-D-erythritol 2,4-cyclodiphosphate + 2 Reduced ferredoxin <=> 1-Hydroxy-2-methyl-2-butenyl 4-diphosphate + H2O + 2 Oxidized ferredoxin (R08689, EC 1.17.7.1). Catalysed by (E)-4-hydroxy-3-methylbut-2-enyl-diphosphate synthase: ispG (R3I39_10065). Alternatively: 1-Hydroxy-2-methyl-2-butenyl 4-diphosphate + H2O + Oxidized flavodoxin <=> 2-C-Methyl-D-erythritol 2,4-cyclodiphosphate + Reduced flavodoxin (R10859, EC 1.17.7.3). Catalysed by (E)-4-hydroxy-3-methylbut-2-enyl-diphosphate synthase: ispG.
(7) 1-Hydroxy-2-methyl-2-butenyl 4-diphosphate => Isopentenyl diphosphate. 1-Hydroxy-2-methyl-2-butenyl 4-diphosphate + 2 Reduced ferredoxin + 2 H+ <=> Isopentenyl diphosphate + 2 Oxidized ferredoxin + H2O (R05884, EC 1.17.7.4). Catalysed by 4-hydroxy-3-methylbut-2-en-1-yl diphosphate reductase: R3I39_04015.
(8) Isopentenyl diphosphate <=> Dimethylallyl diphosphate. Reaction R01123.

C10-C20 isoprenoid biosynthesis, bacteria (module M00364, partly present)
(1) Dimethylallyl diphosphate + Isopentenyl diphosphate => Geranyl diphosphate. Dimethylallyl diphosphate + Isopentenyl diphosphate <=> Diphosphate + Geranyl diphosphate (R01658, EC 2.5.1.1). Catalysed by geranylgeranyl diphosphate synthase, type I: R3I39_07760.
(2) Geranyl diphosphate + Isopentenyl diphosphate => trans,trans-Farnesyl diphosphate. Geranyl diphosphate + Isopentenyl diphosphate <=> Diphosphate + trans,trans-Farnesyl diphosphate (R02003, EC 2.5.1.10). Catalysed by geranylgeranyl diphosphate synthase, type I: R3I39_07760.
(3) trans,trans-Farnesyl diphosphate + Isopentenyl diphosphate => Geranylgeranyl diphosphate. trans,trans-Farnesyl diphosphate + Isopentenyl diphosphate <=> Diphosphate + Geranylgeranyl diphosphate (R02061, EC 2.5.1.29). Catalysed by geranylgeranyl diphosphate synthase, type I: R3I39_07760.

Further reactions
* Geranyl diphosphate + Isopentenyl diphosphate => 2-cis,6-trans-Farnesyl diphosphate. Geranyl diphosphate + Isopentenyl diphosphate <=> 2-cis,6-trans-Farnesyl diphosphate + Diphosphate (R08528, EC 2.5.1.68). Catalysed by short-chain Z-isoprenyl diphosphate synthase: R3I39_03960.
* 1-Hydroxy-2-methyl-2-butenyl 4-diphosphate => Dimethylallyl diphosphate. Dimethylallyl diphosphate + 2 Oxidized ferredoxin + H2O <=> 1-Hydroxy-2-methyl-2-butenyl 4-diphosphate + 2 Reduced ferredoxin + 2 H+ (R08210, EC 1.17.7.4). Catalysed by 4-hydroxy-3-methylbut-2-en-1-yl diphosphate reductase: R3I39_04015.
* trans,trans-Farnesyl diphosphate => di-trans,poly-cis-Undecaprenyl diphosphate. trans,trans-Farnesyl diphosphate + 8 Isopentenyl diphosphate <=> di-trans,poly-cis-Undecaprenyl diphosphate + 8 Diphosphate (R06447, EC 2.5.1.31). Catalysed by undecaprenyl diphosphate synthase: uppS (R3I39_07570).
